A KEGG organism pathway
Organism: Bufo gargarizans (Asiatic toad) (Eukaryotes > Animals > Amphibians > Anura)
The steps and any description are KEGG's general ones. This genome's genes are matched to them by orthology.

## Interactions and regulation (reference wiring, genes placed by orthology)
122934399 [CASP3]/122940788 [CASP3] activates XKR8 group (XKR8, XKR9, XKR7, XKR6, 122939077 [XKR4_6_7]).
122934399 [CASP3]/122940788 [CASP3] inhibits ATP8A2 group (ATP8A2, ATP8A1, ATP11C, ATP11B, ATP11A).
XKR8 group binds BSG.
XKR8 group changes state to Phosphatidylserine.
Phosphatidylserine binds MFGE8, GAS6, PROS1/122933063 [PROS1], ADGRB1, 122928325 [HAVCR1] and STAB1/STAB2.
MFGE8 binds ITGAV.
ITGAV binds ITGB3/ITGB5.
ITGB3/ITGB5 binds PTK2.
PTK2 phosphorylates BCAR1.
BCAR1 binds CRKL/CRK.
CRKL/CRK activates DOCK1 by binding.
DOCK1 activates 122944424 [RAC1]/122944817 [RAC1]/122944818 [RAC1].
122944424 [RAC1]/122944817 [RAC1]/122944818 [RAC1] activates 122943763 [ABCA1].
GAS6 binds MERTK, 122946194 [AXL]/122926902 [AXL] and TYRO3.
MERTK indirectly activates MAPK1/122930454 [ERK].
MAPK1/122930454 [ERK] indirectly induces expression of PTGS2 and ATP2A1/ATP2A2/ATP2A3.
PTGS2 indirectly activates Prostaglandin E2.
Prostaglandin E2 activates PTGER2/PTGER4/122924954 [PTGER2].
PTGER2/PTGER4/122924954 [PTGER2] indirectly activates CREB1.
CREB1 induces expression of 122946366 [TGFB1]/122946419 [TGFB1].
ATP2A1/ATP2A2/ATP2A3 indirectly inhibits CAMK2A group (CAMK2A, CAMK2D, CAMK2G, CAMK2B).
CAMK2A group phosphorylates MAPK12 group (MAPK12, MAPK11, 122934162 [P38], 122943203 [P38], 122933278 [P38]).
MAPK12 group phosphorylates MAPKAPK2.
MAPKAPK2 changes state to ALOX5 (phosphorylation).
122946194 [AXL]/122926902 [AXL] binds ELMO1.
ELMO1 binds DOCK1.
TYRO3 binds ELMO1.
PROS1/122933063 [PROS1] binds MERTK and TYRO3.
ADGRB1 binds ELMO1.
122928325 [HAVCR1] activates 122944424 [RAC1]/122944817 [RAC1]/122944818 [RAC1].
STAB1/STAB2 binds GULP1.
GULP1 activates 122944424 [RAC1]/122944817 [RAC1]/122944818 [RAC1].
ATP8A2 group binds CDC50A/122932561 [TMEM30]/122933050 [TMEM30].
ATP8A2 group changes state to Phosphatidylserine.
ATP binds P2RY6 group (P2RY6, P2RY12, 122923232 [P2RY2], 122923234 [P2RY2]).
UTP binds P2RY6 group.
Sphingosine 1-phosphate binds S1PR1.
S1PR1 activates NFATC2 group (NFATC2, NFATC3, NFATC4, 122937923 [NFATC1], 122945175 [NFATC1]).
NFATC2 group induces expression of HIF1A/ARNT.
THBS1 binds CD36.
CD36 indirectly activates MAP2K1/MAP2K2.
MAP2K1/MAP2K2 phosphorylates MAPK1/122930454 [ERK].
ANO6 group (ANO6, ANO4, ANO5, ANO7, ANO9) changes state to Phosphatidylserine.
CALR/122944131 [CALR] binds LRP1 and C1QA/C1QB/C1QC.
C1QA/C1QB/C1QC binds LRP1 and SCARF1.
LRP1 binds GULP1.
SCARF1 binds GULP1.
PECAM1 binds PECAM1.
PECAM1 activates PTPN6.
EPOR activates JAK2.
JAK2 phosphorylates MAPK1/122930454 [ERK].
MAPK1/122930454 [ERK] activates CEBPB.
CEBPB induces expression of PPARG/122944170 [NR1C3].
PPARG/122944170 [NR1C3] binds RXRA.
PPARG/122944170 [NR1C3] induces expression of MERTK, GAS6, MFGE8 and CD36.
ADAM10 group (ADAM10, ADAM9, 122934891 [ADAM17], 122933687 [ADAM17], 122919690 [ADAM10], 122942311 [ADAM9], 122925669 [ADAM9]) inhibits MERTK.
MEGF10/MEGF11 binds C1QA/C1QB/C1QC and GULP1.
122927773 [SIRPA_B1_G]/122927775 [SIRPA_B1_G] activates PTPN6, PTPN11/122928690 [PTPN11] and PECAM1.
RAB5A group (RAB5A, RAB5B, RAB5C, 122945611 [RAB5B]) binds TGFBRAP1 group (TGFBRAP1, VPS8, VPS11, VPS16, VPS18, VPS33A, 122923145 [VPS8]).
S-Adenosyl-L-methionine activates DNMT3A/122935196 [DNMT3].
DNMT3A/122935196 [DNMT3] indirectly inhibits DUSP16 group (DUSP16, DUSP4, 122928609 [DUSP2S], 122945370 [DUSP2S]).
DUSP16 group inhibits MAPK1/122930454 [ERK].
NAD+ activates SIRT1.
SIRT1 activates PBX1.
PBX1 induces expression of IL10.
122934627 [PQLC2]/122924090 [PQLC2]/122927057 [PQLC2] changes state to L-Arginine.
VPS11 group (VPS11, VPS16, VPS18, VPS33A, VPS39, VPS41) binds RAB7A/RAB7B.
122942165 [LIPA] group (122942165 [LIPA], 122940650 [LIPA], 122940948 [LIPA], 122941188 [LIPA]) activates 122928616 [NR1H2] and PPARG/122944170 [NR1C3].
122928616 [NR1H2] induces expression of 122943763 [ABCA1] and 122946366 [TGFB1]/122946419 [TGFB1].

## Genes
122934399: caspase-3-like [K02187; EC 3.4.22.56]
122940788: caspase-3-like [K02187; EC 3.4.22.56]
122929475: caspase-7-like [K04397; EC 3.4.22.60]
CASP7 (122940313): caspase-7 isoform X1 [K04397; EC 3.4.22.60]
122930493: caspase-1-B-like isoform X1 [K01370; EC 3.4.22.36]
PANX1 (122931250): pannexin-1 [K03443]
122923232: P2Y purinoceptor 2-like [K04269]
122923234: P2Y purinoceptor 2-like [K04269]
P2RY6 (122923643): P2Y purinoceptor 6 [K04272]
P2RY12 (122933995): P2Y purinoceptor 12 [K04298]
SPHK1 (122942216): sphingosine kinase 1 [K04718; EC 2.7.1.91]
SPHK2 (122926659): sphingosine kinase 2 [K04718; EC 2.7.1.91]
S1PR1 (122943557): sphingosine 1-phosphate receptor 1 [K04288]
PLA2G6 (122943158): 85/88 kDa calcium-independent phospholipase A2 isoform X1 [K16343; EC 3.1.1.4]
122943763: LOW QUALITY PROTEIN: phospholipid-transporting ATPase ABCA1-like [K05641]
GPR132 (122922035): probable G-protein coupled receptor 132 [K08426]
122922298: probable G-protein coupled receptor 132 [K08426]
122934891: disintegrin and metalloproteinase domain-containing protein 17-like [K06059; EC 3.4.24.86]
122933687: disintegrin and metalloproteinase domain-containing protein 17-like [K06059; EC 3.4.24.86]
122919690: disintegrin and metalloproteinase domain-containing protein 10-like isoform X1 [K06704; EC 3.4.24.81]
ADAM10 (122927656): disintegrin and metalloproteinase domain-containing protein 10 [K06704; EC 3.4.24.81]
NFATC2 (122940814): nuclear factor of activated T-cells, cytoplasmic 2 isoform X1 [K17332]
122937923: LOW QUALITY PROTEIN: nuclear factor of activated T-cells, cytoplasmic 1-like [K04446]
122945175: nuclear factor of activated T-cells, cytoplasmic 1-like isoform X1 [K04446]
NFATC3 (122920397): nuclear factor of activated T-cells, cytoplasmic 3 isoform X1 [K17333]
NFATC4 (122923932): nuclear factor of activated T-cells, cytoplasmic 4 isoform X1 [K17334]
HIF1A (122921677): hypoxia-inducible factor 1-alpha [K08268]
ARNT (122923213): aryl hydrocarbon receptor nuclear translocator isoform X1 [K09097]
EPOR (122927271): erythropoietin receptor [K05079]
JAK2 (122921834): tyrosine-protein kinase JAK2 [K04447; EC 2.7.10.2]
122930454: mitogen-activated protein kinase 1 [K04371; EC 2.7.11.24]
MAPK1 (122924457): mitogen-activated protein kinase 1 [K04371; EC 2.7.11.24]
CEBPB (122940776): CCAAT/enhancer-binding protein beta [K10048]
PPARG (122943713): peroxisome proliferator-activated receptor gamma [K08530]
122944170: peroxisome proliferator-activated receptor gamma-like [K08530]
RXRA (122919476): retinoic acid receptor RXR-alpha isoform X1 [K08524]
MFGE8 (122927541): lactadherin isoform X1 [K17253]
GAS6 (122932740): growth arrest-specific protein 6 isoform X1 [K05464]
MERTK (122934691): tyrosine-protein kinase Mer isoform X1 [K05117; EC 2.7.10.1]
CD36 (122925806): platelet glycoprotein 4 [K06259]
THBS1 (122922235): thrombospondin-1 [K16857]
MAP2K1 (122929542): dual specificity mitogen-activated protein kinase kinase 1 [K04368; EC 2.7.12.2]
MAP2K2 (122929119): dual specificity mitogen-activated protein kinase kinase 2 [K04369; EC 2.7.12.2]
PTGS2 (122943666): prostaglandin G/H synthase 2 [K11987; EC 1.14.99.1]
PTGER2 (122922171): prostaglandin E2 receptor EP2 subtype [K04259]
122924954: prostaglandin E2 receptor EP2 subtype-like [K04259]
PTGER4 (122925190): prostaglandin E2 receptor EP4 subtype [K04261]
122935196: DNA (cytosine-5)-methyltransferase 3A-like [K17398; EC 2.1.1.37]
DNMT3A (122933821): DNA (cytosine-5)-methyltransferase 3A isoform X1 [K17398; EC 2.1.1.37]
CREB1 (122944434): cyclic AMP-responsive element-binding protein 1 isoform X1 [K05870]
122946366: transforming growth factor beta-1 proprotein-like isoform X1 [K13375]
122946419: transforming growth factor beta-1 proprotein-like isoform X1 [K13375]
ATP2A1 (122944457): sarcoplasmic/endoplasmic reticulum calcium ATPase 1 isoform X1 [K05853; EC 7.2.2.10]
ATP2A2 (122924546): sarcoplasmic/endoplasmic reticulum calcium ATPase 2 isoform X1 [K05853; EC 7.2.2.10]
ATP2A3 (122931168): sarcoplasmic/endoplasmic reticulum calcium ATPase 3 [K05853; EC 7.2.2.10]
CAMK2A (122928362): calcium/calmodulin-dependent protein kinase type II subunit alpha [K04515; EC 2.7.11.17]
CAMK2D (122943504): calcium/calmodulin-dependent protein kinase type II subunit delta isoform X1 [K04515; EC 2.7.11.17]
CAMK2G (122939966): calcium/calmodulin-dependent protein kinase type II subunit gamma isoform X1 [K04515; EC 2.7.11.17]
CAMK2B (122927375): calcium/calmodulin-dependent protein kinase type II subunit beta isoform X1 [K04515; EC 2.7.11.17]
122934162: mitogen-activated protein kinase 12-like [K04441; EC 2.7.11.24]
MAPK12 (122927918): mitogen-activated protein kinase 12 [K04441; EC 2.7.11.24]
MAPK11 (122927919): mitogen-activated protein kinase 11 [K04441; EC 2.7.11.24]
122943203: mitogen-activated protein kinase 12-like [K04441; EC 2.7.11.24]
122933278: mitogen-activated protein kinase 14 isoform X1 [K04441; EC 2.7.11.24]
MAPKAPK2 (122933460): MAP kinase-activated protein kinase 2 [K04443; EC 2.7.11.1]
ALOX5 (122940049): polyunsaturated fatty acid 5-lipoxygenase [K00461; EC 1.13.11.34]
DUSP16 (122928477): dual specificity protein phosphatase 16 [K04459; EC 3.1.3.16, 3.1.3.48]
122928609: dual specificity protein phosphatase 8-like [K04459; EC 3.1.3.16, 3.1.3.48]
122945370: dual specificity protein phosphatase 7-like [K04459; EC 3.1.3.16, 3.1.3.48]
DUSP4 (122927750): dual specificity protein phosphatase 4 [K04459; EC 3.1.3.16, 3.1.3.48]
ANO6 (122927978): anoctamin-6 isoform X1 [K19500]
ANO4 (122925996): anoctamin-4 [K19499]
ANO5 (122921141): anoctamin-5 isoform X1 [K19480]
ANO7 (122927041): LOW QUALITY PROTEIN: anoctamin-7 [K19501]
ANO9 (122920549): anoctamin-9 isoform X1 [K19503]
BSG (122920299): basigin [K06535]
XKR8 (122933117): XK-related protein 8 [K26813]
XKR9 (122939042): XK-related protein 9 isoform X1 [K26814]
XKR7 (122942322): XK-related protein 7 [K26811]
122939077: XK-related protein 4-like [K26811]
XKR6 (122934728): XK-related protein 6 isoform X1 [K26811]
ATP8A2 (122930162): phospholipid-transporting ATPase IB [K14802; EC 7.6.2.1]
ATP8A1 (122941426): phospholipid-transporting ATPase IA isoform X1 [K14802; EC 7.6.2.1]
ATP11C (122946840): phospholipid-transporting ATPase IG isoform X1 [K26934; EC 7.6.2.1]
ATP11B (122933686): phospholipid-transporting ATPase IF isoform X1 [K26934; EC 7.6.2.1]
ATP11A (122930412): phospholipid-transporting ATPase IH isoform X1 [K26934; EC 7.6.2.1]
CDC50A (122933701): cell cycle control protein 50A [K26935]
122932561: cell cycle control protein 50B-like [K26935]
122933050: cell cycle control protein 50C-like [K26935]
PROS1 (122930853): vitamin K-dependent protein S isoform X1 [K03908]
122933063: vitamin K-dependent protein S-like isoform X1 [K03908]
ITGAV (122946190): integrin alpha-V [K06487]
ITGB3 (122940129): integrin beta-3 [K06493]
ITGB5 (122942561): integrin beta-5 [K06588]
122946194: tyrosine-protein kinase receptor UFO-like [K05115; EC 2.7.10.1]
122926902: tyrosine-protein kinase receptor UFO-like [K05115; EC 2.7.10.1]
TYRO3 (122921653): tyrosine-protein kinase receptor TYRO3 [K05116; EC 2.7.10.1]
ADGRB1 (122938621): adhesion G protein-coupled receptor B1 isoform X1 [K04596]
122928325: T-cell immunoglobulin and mucin domain-containing protein 4-like [K20413]
STAB1 (122943055): stabilin-1 [K19020]
STAB2 (122928099): stabilin-2 [K19013]
PTK2 (122937761): focal adhesion kinase 1 isoform X1 [K05725; EC 2.7.10.2]
BCAR1 (122920389): breast cancer anti-estrogen resistance protein 1 [K05726]
CRKL (122934259): crk-like protein [K04438]
CRK (122922790): adapter molecule crk isoform X1 [K04438]
ELMO1 (122938214): engulfment and cell motility protein 1 isoform X1 [K12366]
DOCK1 (122939903): dedicator of cytokinesis protein 1 [K13708]
122944424: ras-related C3 botulinum toxin substrate 1 isoform X1 [K04392]
122944817: ras-related C3 botulinum toxin substrate 1 isoform X1 [K04392]
122944818: ras-related C3 botulinum toxin substrate 1-like [K04392]
122942311: disintegrin and metalloproteinase domain-containing protein 9-like isoform X1 [K06834; EC 3.4.24.-]
122925669: disintegrin and metalloproteinase domain-containing protein 9-like [K06834; EC 3.4.24.-]
ADAM9 (122927318): disintegrin and metalloproteinase domain-containing protein 9 [K06834; EC 3.4.24.-]
122944131: calreticulin-like [K08057]
CALR (122927281): calreticulin [K08057]
C1QA (122927026): complement C1q subcomponent subunit A [K03986]
C1QB (122927029): complement C1q subcomponent subunit B [K03987]
C1QC (122927027): complement C1q subcomponent subunit C [K03988]
LRP1 (122930508): prolow-density lipoprotein receptor-related protein 1 [K04550]
MEGF10 (122935265): multiple epidermal growth factor-like domains protein 10 [K24068]
MEGF11 (122929545): multiple epidermal growth factor-like domains protein 11 [K24068]
SCARF1 (122932520): scavenger receptor class F member 1 isoform X1 [K24318]
GULP1 (122944407): PTB domain-containing engulfment adapter protein 1 isoform X1 [K23285]
RAB17 (122944466): ras-related protein Rab-17 isoform X1 [K07909]
RAB5A (122938335): ras-related protein Rab-5A [K07887]
RAB5B (122930417): ras-related protein Rab-5B [K07888]
122945611: ras-related protein Rab-5B-like [K07888]
RAB5C (122940669): ras-related protein Rab-5C [K07889]
TGFBRAP1 (122932361): transforming growth factor-beta receptor-associated protein 1 [K20177]
122923145: vacuolar protein sorting-associated protein 8 homolog [K20178]
VPS8 (122944991): vacuolar protein sorting-associated protein 8 homolog [K20178]
VPS11 (122934937): vacuolar protein sorting-associated protein 11 homolog [K20179]
VPS16 (122944401): vacuolar protein sorting-associated protein 16 homolog isoform X1 [K20180]
VPS18 (122921987): vacuolar protein sorting-associated protein 18 homolog [K20181]
VPS33A (122924531): vacuolar protein sorting-associated protein 33A [K20182]
VPS39 (122921243): vam6/Vps39-like protein isoform X1 [K20183]
VPS41 (122938470): vacuolar protein sorting-associated protein 41 homolog [K20184]
RAB7A (122943453): ras-related protein Rab-7a [K07897; EC 3.6.5.2]
RAB7B (122933452): ras-related protein Rab-7b [K07898]
122934627: lysosomal amino acid transporter 1 homolog [K23678]
122924090: lysosomal amino acid transporter 1 homolog [K23678]
122927057: lysosomal amino acid transporter 1 homolog [K23678]
ARG2 (122921929): arginase-2, mitochondrial [K01476; EC 3.5.3.1]
ARG1 (122933763): arginase-1 [K01476; EC 3.5.3.1]
122934503: ornithine decarboxylase 1-like [K01581; EC 4.1.1.17]
122935611: ornithine decarboxylase 1 [K01581; EC 4.1.1.17]
AZIN2 (122932165): antizyme inhibitor 2 [K01581; EC 4.1.1.17]
122929725: cholesterol 25-hydroxylase-like protein 1, member 2 [K10223; EC 1.14.99.38]
122925766: cholesterol 25-hydroxylase-like protein 1, member 1 [K10223; EC 1.14.99.38]
CH25H (122940819): cholesterol 25-hydroxylase [K10223; EC 1.14.99.38]
122928616: oxysterols receptor LXR-beta-like [K08535]
CPT1C (122928620): carnitine O-palmitoyltransferase 1, brain isoform isoform X1 [K08765; EC 2.3.1.21]
CPT1A (122920010): carnitine O-palmitoyltransferase 1, liver isoform isoform X1 [K08765; EC 2.3.1.21]
CPT1B (122927755): carnitine O-palmitoyltransferase 1, muscle isoform [K19523; EC 2.3.1.21]
122931431: LOW QUALITY PROTEIN: cytochrome b-c1 complex subunit Rieske, mitochondrial [K00411; EC 7.1.1.8]
SIRT1 (122942172): NAD-dependent protein deacetylase sirtuin-1 [K11411; EC 2.3.1.286]
PBX1 (122943293): pre-B-cell leukemia transcription factor 1 isoform X1 [K09355]
IL10 (122932426): interleukin-10 [K05443]
122942165: lysosomal acid lipase/cholesteryl ester hydrolase-like [K01052; EC 3.1.1.13]
122940650: lysosomal acid lipase/cholesteryl ester hydrolase-like [K01052; EC 3.1.1.13]
122940948: lysosomal acid lipase/cholesteryl ester hydrolase-like [K01052; EC 3.1.1.13]
122941188: lysosomal acid lipase/cholesteryl ester hydrolase-like [K01052; EC 3.1.1.13]
SLC2A1 (122926331): solute carrier family 2, facilitated glucose transporter member 1 [K07299]
SLC16A1 (122930258): monocarboxylate transporter 1 [K08179]
SGK1 (122934078): serine/threonine-protein kinase Sgk1 isoform X1 [K13302; EC 2.7.11.1]
PECAM1 (122940685): platelet endothelial cell adhesion molecule isoform X1 [K06471]
122927773: uncharacterized protein LOC122927773 isoform X1 [K06551]
122927775: uncharacterized protein LOC122927775 isoform X1 [K06551]
PTPN6 (122941187): tyrosine-protein phosphatase non-receptor type 6 [K05697; EC 3.1.3.48]
122928690: tyrosine-protein phosphatase non-receptor type 11-like [K07293; EC 3.1.3.48]
PTPN11 (122924570): tyrosine-protein phosphatase non-receptor type 11 [K07293; EC 3.1.3.48]

## Compounds on the reference map, across all species
ATP; NAD+; S-Adenosyl-L-methionine; D-Glucose; L-Arginine; L-Methionine; UTP; L-Ornithine; Putrescine; Fatty acid; (S)-Lactate; Cholesterol; Prostaglandin E2; Cholesterol ester; Phosphatidylserine; 1-Acyl-sn-glycero-3-phosphocholine; Sphingosine 1-phosphate; Lipoxin A4; 25-Hydroxycholesterol; Cholest-5-ene-3beta,26-diol; Resolvin D1

This pathway is Efferocytosis - Bufo gargarizans (Asiatic toad).
KEGG pathway bgar04148
Class: Cellular Processes > Transport and catabolism

## Related pathways
Glycolysis / Gluconeogenesis; Autophagy - animal; Phagosome
